Chlorocyclohexane and chlorobenzene degradation - Acinetobacter johnsonii
KEGG pathway ajo00361
Organism: Acinetobacter johnsonii (Prokaryotes > Bacteria > other Gammaproteobacteria > Acinetobacter)
Derived from the reference map by orthology, which does not show that the pathway is active here.
Class: Metabolism > Xenobiotics biodegradation and metabolism

Benzene degradation, benzene => catechol (module M00548, complete in this genome):
Step 1: Benzene => Phenol. Benzene + Oxygen + NADH + H+ <=> Phenol + NAD+ + H2O (R10042, EC 1.14.13.244). Catalysed by phenol/toluene 2-monooxygenase (NADH) P3/A3: RZ95_18650; phenol/toluene 2-monooxygenase (NADH) P1/A1: RZ95_18660; phenol/toluene 2-monooxygenase (NADH) P2/A2: RZ95_18655; phenol/toluene 2-monooxygenase (NADH) P4/A4: RZ95_18645; phenol/toluene 2-monooxygenase (NADH) P5/A5: RZ95_18640; phenol/toluene 2-monooxygenase (NADH) P0/A0: RZ95_18665.
Step 2: Phenol => Catechol. Phenol + Oxygen + NADH + H+ <=> Catechol + NAD+ + H2O (R10043, EC 1.14.13.244). Catalysed by phenol/toluene 2-monooxygenase (NADH) P3/A3: RZ95_18650; phenol/toluene 2-monooxygenase (NADH) P1/A1: RZ95_18660; phenol/toluene 2-monooxygenase (NADH) P2/A2: RZ95_18655; phenol/toluene 2-monooxygenase (NADH) P4/A4: RZ95_18645; phenol/toluene 2-monooxygenase (NADH) P5/A5: RZ95_18640; phenol/toluene 2-monooxygenase (NADH) P0/A0: RZ95_18665.

Further reactions:
4-Chlorocatechol => 3-Chloro-cis,cis-muconate. 4-Chlorocatechol + Oxygen <=> 3-Chloro-cis,cis-muconate (R04258, EC 1.13.11.1). Catalysed by catechol 1,2-dioxygenase: RZ95_08895, RZ95_18840.
3-Chloro-cis,cis-muconate => Protoanemonin. 3-Chloro-cis,cis-muconate <=> Protoanemonin + Hydrochloric acid + CO2 (R05390, EC 5.5.1.1). Catalysed by muconate cycloisomerase: RZ95_08885.
4-Chlorocatechol => 5-Chloro-2-hydroxymuconic semialdehyde. 4-Chlorocatechol + Oxygen <=> 5-Chloro-2-hydroxymuconic semialdehyde (R05406, EC 1.13.11.2). Catalysed by catechol 2,3-dioxygenase: RZ95_18630.
Tetrachlorocatechol => Tetrachloro-cis,cis-muconate. Tetrachlorocatechol + Oxygen <=> Tetrachloro-cis,cis-muconate (R09134, EC 1.13.11.1). Catalysed by catechol 1,2-dioxygenase: RZ95_08895, RZ95_18840.

Modules complete in this genome:
Benzene degradation, benzene => catechol (M00548)
